Organism: Planococcus maritimus. Proteins placed by automatic annotation (unreviewed entries).

Member: pyridoxal 5'-phosphate synthase (glutamine hydrolyzing) (EC 4.3.3.6). Genes: pdxS (H1Q58_00075, A0A7D7MG27)
  aldehydo-D-ribose 5-phosphate + D-glyceraldehyde 3-phosphate + L-glutamine = pyridoxal 5'-phosphate + L-glutamate + phosphate + 3 H2O + H(+) [RHEA:31507]
Member: pyridoxal 5'-phosphate synthase (glutamine hydrolyzing) (EC 4.3.3.6); glutaminase (EC 3.5.1.2). Genes: pdxT (H1Q58_00080, A0A7D7MGU6)
  aldehydo-D-ribose 5-phosphate + D-glyceraldehyde 3-phosphate + L-glutamine = pyridoxal 5'-phosphate + L-glutamate + phosphate + 3 H2O + H(+) [RHEA:31507]
  L-glutamine + H2O = L-glutamate + NH4(+) [RHEA:15889]

Pathway: pyridoxal 5'-phosphate biosynthesis (cofactor biosynthesis) in Planococcus maritimus.
